Protein biosynthesis > ribosome biogenesis > small ribosomal subunit (SSU) > SSU proteome > component eS10
Spirodela polyrhiza, MapMan bin assignment (MapMan store resource 545)

Identifier: 17.1.3.1.13
Parent bin: Protein biosynthesis > ribosome biogenesis > small ribosomal subunit (SSU) > SSU proteome

Genes assigned to this bin (2):
- spipo4g0113400
- spipo13g0009000
